Betaine biosynthesis via choline pathway in Yoonia sediminilitoris

Class: Amine and polyamine biosynthesis. Proteins placed by automatic annotation (unreviewed entries).

Sub-pathway: betaine aldehyde from choline (cytochrome c reductase route)
Step 1 of 1: choline dehydrogenase (EC 1.1.99.1). Genes: C8N45_101249 (A0A2T6KQ24)
  choline + A = betaine aldehyde + AH2 [RHEA:17433]

Sub-pathway: betaine from betaine aldehyde
Step 1 of 1: betaine-aldehyde dehydrogenase (EC 1.2.1.8). Genes: betB (C8N45_101248, A0A2T6KQ30)
  betaine aldehyde + NAD(+) + H2O = glycine betaine + NADH + 2 H(+) [RHEA:15305]

Not placed at a step:
Other members. Genes: betI (C8N45_101246, A0A2T6KQ22)
